Prostaglandin biosynthesis in Oryza brachyantha

Class: Lipid metabolism. Proteins placed by automatic annotation (unreviewed entries).

Member: prostaglandin-E synthase (EC 5.3.99.3). Genes: LOC102708049 (J3LW66)
  prostaglandin H2 = prostaglandin E2 [RHEA:12893]
  prostaglandin H2 = (12S)-hydroxy-(5Z,8E,10E)-heptadecatrienoate + malonaldehyde [RHEA:48644]
